UMP biosynthesis via de novo pathway in Sporosarcina luteola

Class: Pyrimidine metabolism. Proteins placed by automatic annotation (unreviewed entries).

Sub-pathway: (S)-dihydroorotate from bicarbonate
Step 1 of 3: carbamoyl-phosphate synthase (glutamine-hydrolyzing) (EC 6.3.5.5); carbamoyl-phosphate synthase (ammonia) (EC 6.3.4.16). Genes: pyrAB (SLU01_04000, A0A511Z3R2)
  hydrogencarbonate + L-glutamine + 2 ATP + H2O = carbamoyl phosphate + L-glutamate + 2 ADP + phosphate + 2 H(+) [RHEA:18633]
  hydrogencarbonate + NH4(+) + 2 ATP = carbamoyl phosphate + 2 ADP + phosphate + 2 H(+) [RHEA:18029]
Step 2 of 3: aspartate carbamoyltransferase (EC 2.1.3.2). Genes: pyrB (SLU01_04020, A0A511Z3R5)
  carbamoyl phosphate + L-aspartate = N-carbamoyl-L-aspartate + phosphate + H(+) [RHEA:20013]
Step 3 of 3: dihydroorotase (EC 3.5.2.3). Genes: pyrC (SLU01_04010, A0A511Z3S8)
  (S)-dihydroorotate + H2O = N-carbamoyl-L-aspartate + H(+) [RHEA:24296]

Sub-pathway: orotate from (S)-dihydroorotate (NAD(+) route)
Step 1 of 1: dihydroorotate dehydrogenase (NAD(+)) (EC 1.3.1.14). Genes: pyrD (SLU01_03980, A0A511Z3S6)
  (S)-dihydroorotate + NAD(+) = orotate + NADH + H(+) [RHEA:13513]
  (S)-dihydroorotate + A = orotate + AH2 [RHEA:18073]

Sub-pathway: UMP from orotate
Step 1 of 2: orotate phosphoribosyltransferase (EC 2.4.2.10). Genes: pyrE (SLU01_03960, A0A511Z3Q4)
  orotidine 5'-phosphate + diphosphate = orotate + 5-phospho-alpha-D-ribose 1-diphosphate [RHEA:10380]
Step 2 of 2: orotidine-5'-phosphate decarboxylase (EC 4.1.1.23). Genes: pyrF (SLU01_03970, A0A511Z3Q9)
  orotidine 5'-phosphate + H(+) = UMP + CO2 [RHEA:11596]

Not placed at a step:
Other members. Genes: pyrK (SLU01_03990, A0A511Z3T5)
